# Cucsa.359990 targets

Organism: Cucumis sativus
Source: PlantRegMap
Method: promoter scan with the factor's binding motif, no further support

Genes with the motif in their promoter (1144):
Cucsa.338690, Cucsa.144410, Cucsa.139420, Cucsa.244590, Cucsa.169060, Cucsa.256670, Cucsa.193130, Cucsa.334330, Cucsa.366490, Cucsa.055920, Cucsa.249960, Cucsa.283390, Cucsa.192420, Cucsa.337240, Cucsa.264100, Cucsa.318720, Cucsa.071060, Cucsa.044690, Cucsa.272230, Cucsa.050260, Cucsa.075930, Cucsa.128230, Cucsa.187490, Cucsa.091550, Cucsa.267220,
Cucsa.101080, Cucsa.013980, Cucsa.392050, Cucsa.306640, Cucsa.056260, Cucsa.255750, Cucsa.254410, Cucsa.321220, Cucsa.142900, Cucsa.241390, Cucsa.043940, Cucsa.161300, Cucsa.141630, Cucsa.136650, Cucsa.174650, Cucsa.362140, Cucsa.312900, Cucsa.109470, Cucsa.201360, Cucsa.124780, Cucsa.143940, Cucsa.069450, Cucsa.273700, Cucsa.256320, Cucsa.031830,
Cucsa.178830, Cucsa.045730, Cucsa.359410, Cucsa.159350, Cucsa.121130, Cucsa.037200, Cucsa.283430, Cucsa.076270, Cucsa.255860, Cucsa.113080, Cucsa.104480, Cucsa.044860, Cucsa.133650, Cucsa.160950, Cucsa.127550, Cucsa.310470, Cucsa.283330, Cucsa.144430, Cucsa.106820, Cucsa.258180, Cucsa.234210, Cucsa.322890, Cucsa.168270, Cucsa.137330, Cucsa.161410,
Cucsa.024090, Cucsa.213300, Cucsa.060630, Cucsa.094630, Cucsa.251850, Cucsa.135650, Cucsa.123160, Cucsa.108060, Cucsa.280450, Cucsa.118540, Cucsa.212260, Cucsa.307370, Cucsa.097280, Cucsa.172680, Cucsa.257720, Cucsa.361170, Cucsa.299710, Cucsa.377880, Cucsa.159640, Cucsa.142330, Cucsa.116680, Cucsa.129730, Cucsa.048670, Cucsa.156300, Cucsa.041740,
Cucsa.258800, Cucsa.051120, Cucsa.199030, Cucsa.097030, Cucsa.113460, Cucsa.343260, Cucsa.141790, Cucsa.362700, Cucsa.051660, Cucsa.374650, Cucsa.341120, Cucsa.301790, Cucsa.164660, Cucsa.116550, Cucsa.088950, Cucsa.031310, Cucsa.350660, Cucsa.284420, Cucsa.258620, Cucsa.213620, Cucsa.339380, Cucsa.321700, Cucsa.241110, Cucsa.327950, Cucsa.241370,
Cucsa.256290, Cucsa.201950, Cucsa.197310, Cucsa.109570, Cucsa.244330, Cucsa.066720, Cucsa.042710, Cucsa.364050, Cucsa.130750, Cucsa.254970, Cucsa.147720, Cucsa.101500, Cucsa.232610, Cucsa.259000, Cucsa.257680, Cucsa.047910, Cucsa.252570, Cucsa.251880, Cucsa.154500, Cucsa.102480, Cucsa.158930, Cucsa.159730, Cucsa.285990, Cucsa.298410, Cucsa.360330,
Cucsa.193270, Cucsa.197840, Cucsa.383380, Cucsa.139770, Cucsa.164270, Cucsa.299650, Cucsa.022170, Cucsa.086970, Cucsa.313840, Cucsa.043900, Cucsa.254200, Cucsa.367130, Cucsa.122160, Cucsa.171670, Cucsa.212290, Cucsa.266050, Cucsa.112740, Cucsa.100140, Cucsa.253190, Cucsa.089370, Cucsa.379920, Cucsa.339580, Cucsa.161030, Cucsa.185690, Cucsa.342730,
Cucsa.377700, Cucsa.084920, Cucsa.094770, Cucsa.175550, Cucsa.094000, Cucsa.323170, Cucsa.144290, Cucsa.108250, Cucsa.244510, Cucsa.116980, Cucsa.187210, Cucsa.132600, Cucsa.148690, Cucsa.120240, Cucsa.280540, Cucsa.123440, Cucsa.232580, Cucsa.280500, Cucsa.159960, Cucsa.308540, Cucsa.069150, Cucsa.340460, Cucsa.280900, Cucsa.241220, Cucsa.201390,
Cucsa.218460, Cucsa.352720, Cucsa.054190, Cucsa.343090, Cucsa.271670, Cucsa.338560, Cucsa.180690, Cucsa.240280, Cucsa.136350, Cucsa.121600, Cucsa.170780, Cucsa.306620, Cucsa.180450, Cucsa.045300, Cucsa.193140, Cucsa.251760, Cucsa.099810, Cucsa.125500, Cucsa.193960, Cucsa.046430, Cucsa.087000, Cucsa.162860, Cucsa.174450, Cucsa.308760, Cucsa.388420,
Cucsa.239570, Cucsa.144190, Cucsa.192330, Cucsa.198170, Cucsa.365940, Cucsa.043580, Cucsa.338030, Cucsa.250510, Cucsa.052720, Cucsa.322220, Cucsa.148180, Cucsa.130790, Cucsa.271810, Cucsa.344500, Cucsa.175630, Cucsa.244570, Cucsa.258840, Cucsa.177480, Cucsa.160930, Cucsa.165200, Cucsa.205070, Cucsa.284610, Cucsa.175520, Cucsa.167590, Cucsa.341050,
Cucsa.174610, Cucsa.254160, Cucsa.218780, Cucsa.242470, Cucsa.283640, Cucsa.309450, Cucsa.257130, Cucsa.338840, Cucsa.101770, Cucsa.363180, Cucsa.218790, Cucsa.129740, Cucsa.395070, Cucsa.392150, Cucsa.241940, Cucsa.198600, Cucsa.285440, Cucsa.093730, Cucsa.284060, Cucsa.302330, Cucsa.307780, Cucsa.241830, Cucsa.014060, Cucsa.055930, Cucsa.107940,
Cucsa.128070, Cucsa.282970, Cucsa.244560, Cucsa.105760, Cucsa.387870, Cucsa.286010, Cucsa.303580, Cucsa.242510, Cucsa.185850, Cucsa.381890, Cucsa.219050, Cucsa.046610, Cucsa.106870, Cucsa.045850, Cucsa.031560, Cucsa.327110, Cucsa.350800, Cucsa.058440, Cucsa.145050, Cucsa.382180, Cucsa.109780, Cucsa.139410, Cucsa.058520, Cucsa.321190, Cucsa.313510,
Cucsa.140410, Cucsa.156390, Cucsa.107140, Cucsa.277230, Cucsa.147710, Cucsa.235520, Cucsa.165030, Cucsa.088110, Cucsa.382020, Cucsa.201120, Cucsa.077600, Cucsa.112810, Cucsa.134380, Cucsa.178960, Cucsa.058140, Cucsa.365500, Cucsa.219950, Cucsa.320350, Cucsa.271330, Cucsa.045280, Cucsa.370350, Cucsa.116520, Cucsa.321960, Cucsa.066010, Cucsa.152900,
Cucsa.079010, Cucsa.005270, Cucsa.360220, Cucsa.164780, Cucsa.141700, Cucsa.160520, Cucsa.102120, Cucsa.075650, Cucsa.055300, Cucsa.043760, Cucsa.165720, Cucsa.374100, Cucsa.212440, Cucsa.124800, Cucsa.105520, Cucsa.311080, Cucsa.141900, Cucsa.299790, Cucsa.193080, Cucsa.049630, Cucsa.044070, Cucsa.088920, Cucsa.136330, Cucsa.106700, Cucsa.318860,
Cucsa.075710, Cucsa.160780, Cucsa.086710, Cucsa.282930, Cucsa.244430, Cucsa.361610, Cucsa.322040, Cucsa.045700, Cucsa.066710, Cucsa.271760, Cucsa.033740, Cucsa.365100, Cucsa.014500, Cucsa.397230, Cucsa.033870, Cucsa.022950, Cucsa.352540, Cucsa.237370, Cucsa.011340, Cucsa.147860, Cucsa.254220, Cucsa.135640, Cucsa.236060, Cucsa.241160, Cucsa.066940,
Cucsa.044990, Cucsa.159970, Cucsa.065310, Cucsa.284570, Cucsa.148860, Cucsa.158760, Cucsa.058830, Cucsa.104440, Cucsa.238460, Cucsa.340070, Cucsa.250230, Cucsa.084360, Cucsa.127950, Cucsa.302020, Cucsa.303350, Cucsa.395140, Cucsa.259590, Cucsa.088250, Cucsa.129060, Cucsa.121550, Cucsa.257830, Cucsa.161870, Cucsa.112490, Cucsa.045160, Cucsa.367280,
Cucsa.240160, Cucsa.393960, Cucsa.218720, Cucsa.042540, Cucsa.315450, Cucsa.258630, Cucsa.302880, Cucsa.019340, Cucsa.129050, Cucsa.123020, Cucsa.310580, Cucsa.050520, Cucsa.126510, Cucsa.110050, Cucsa.077890, Cucsa.137680, Cucsa.255160, Cucsa.098780, Cucsa.083110, Cucsa.023660, Cucsa.338130, Cucsa.356740, Cucsa.337280, Cucsa.250010, Cucsa.011270,
Cucsa.267030, Cucsa.174380, Cucsa.092410, Cucsa.175720, Cucsa.256110, Cucsa.299470, Cucsa.337920, Cucsa.116360, Cucsa.322460, Cucsa.095030, Cucsa.075410, Cucsa.136160, Cucsa.153060, Cucsa.140330, Cucsa.365250, Cucsa.272010, Cucsa.366450, Cucsa.218080, Cucsa.348660, Cucsa.101510, Cucsa.236940, Cucsa.143770, Cucsa.100500, Cucsa.185080, Cucsa.205240,
Cucsa.304020, Cucsa.253750, Cucsa.126320, Cucsa.075600, Cucsa.067140, Cucsa.312360, Cucsa.096640, Cucsa.072150, Cucsa.135860, Cucsa.383090, Cucsa.092520, Cucsa.249920, Cucsa.137430, Cucsa.170720, Cucsa.345750, Cucsa.025370, Cucsa.176360, Cucsa.312170, Cucsa.054110, Cucsa.098010, Cucsa.366930, Cucsa.169120, Cucsa.316100, Cucsa.104960, Cucsa.339360,
Cucsa.109850, Cucsa.053470, Cucsa.367050, Cucsa.397760, Cucsa.239530, Cucsa.097090, Cucsa.178470, Cucsa.289120, Cucsa.257080, Cucsa.292350, Cucsa.021680, Cucsa.066310, Cucsa.104330, Cucsa.237350, Cucsa.264530, Cucsa.285070, Cucsa.339900, Cucsa.334790, Cucsa.285510, Cucsa.092210, Cucsa.099910, Cucsa.046620, Cucsa.159380, Cucsa.104660, Cucsa.116220,
Cucsa.132880, Cucsa.095040, Cucsa.205090, Cucsa.397990, Cucsa.087920, Cucsa.064400, Cucsa.094100, Cucsa.257010, Cucsa.307200, Cucsa.205470, Cucsa.288650, Cucsa.303410, Cucsa.047680, Cucsa.067290, Cucsa.075720, Cucsa.100980, Cucsa.384710, Cucsa.144150, Cucsa.218830, Cucsa.175860, Cucsa.119210, Cucsa.395530, Cucsa.130380, Cucsa.260320, Cucsa.258080,
Cucsa.210580, Cucsa.011490, Cucsa.200050, Cucsa.194020, Cucsa.086790, Cucsa.093900, Cucsa.212960, Cucsa.321300, Cucsa.376880, Cucsa.024520, Cucsa.219020, Cucsa.065540, Cucsa.053650, Cucsa.340560, Cucsa.111820, Cucsa.359970, Cucsa.310130, Cucsa.359390, Cucsa.322420, Cucsa.242210, Cucsa.158070, Cucsa.327880, Cucsa.126260, Cucsa.198750, Cucsa.047520,
Cucsa.256250, Cucsa.395560, Cucsa.081290, Cucsa.257180, Cucsa.306850, Cucsa.320640, Cucsa.032160, Cucsa.143250, Cucsa.106030, Cucsa.295090, Cucsa.148410, Cucsa.271730, Cucsa.120900, Cucsa.122120, Cucsa.342880, Cucsa.343080, Cucsa.045970, Cucsa.319440, Cucsa.284250, Cucsa.258950, Cucsa.097770, Cucsa.103290, Cucsa.365240, Cucsa.348570, Cucsa.341450,
Cucsa.317390, Cucsa.054500, Cucsa.242010, Cucsa.117200, Cucsa.079870, Cucsa.092130, Cucsa.096550, Cucsa.079350, Cucsa.044350, Cucsa.083960, Cucsa.193310, Cucsa.373370, Cucsa.097780, Cucsa.113350, Cucsa.149920, Cucsa.096910, Cucsa.012910, Cucsa.133090, Cucsa.219860, Cucsa.104650, Cucsa.362890, Cucsa.258740, Cucsa.239600, Cucsa.058530, Cucsa.395220,
Cucsa.088180, Cucsa.239720, Cucsa.105880, Cucsa.047600, Cucsa.333900, Cucsa.178800, Cucsa.138370, Cucsa.256660, Cucsa.118480, Cucsa.157930, Cucsa.076970, Cucsa.131940, Cucsa.095430, Cucsa.126980, Cucsa.016390, Cucsa.379840, Cucsa.159800, Cucsa.094760, Cucsa.398170, Cucsa.254910, Cucsa.116990, Cucsa.091080, Cucsa.132690, Cucsa.131970, Cucsa.217870,
Cucsa.065640, Cucsa.309290, Cucsa.378890, Cucsa.130220, Cucsa.092490, Cucsa.271530, Cucsa.313830, Cucsa.116420, Cucsa.214860, Cucsa.213550, Cucsa.303840, Cucsa.151710, Cucsa.055890, Cucsa.318590, Cucsa.285590, Cucsa.232180, Cucsa.163150, Cucsa.388280, Cucsa.379810, Cucsa.106020, Cucsa.133550, Cucsa.383750, Cucsa.136010, Cucsa.334870, Cucsa.232430,
Cucsa.252350, Cucsa.397940, Cucsa.033860, Cucsa.047820, Cucsa.163580, Cucsa.363380, Cucsa.175420, Cucsa.045360, Cucsa.043590, Cucsa.126420, Cucsa.099600, Cucsa.068510, Cucsa.304230, Cucsa.095820, Cucsa.152090, Cucsa.010980, Cucsa.304190, Cucsa.105930, Cucsa.142400, Cucsa.196510, Cucsa.192600, Cucsa.142560, Cucsa.320110, Cucsa.011160, Cucsa.271170,
Cucsa.213610, Cucsa.342290, Cucsa.076990, Cucsa.132270, Cucsa.118510, Cucsa.088050, Cucsa.335500, Cucsa.160120, Cucsa.011800, Cucsa.160090, Cucsa.355910, Cucsa.102910, Cucsa.359760, Cucsa.075920, Cucsa.117700, Cucsa.076410, Cucsa.182100, Cucsa.343150, Cucsa.130230, Cucsa.242750, Cucsa.242720, Cucsa.313300, Cucsa.191660, Cucsa.325900, Cucsa.299780,
Cucsa.098000, Cucsa.046990, Cucsa.282920, Cucsa.086930, Cucsa.337120, Cucsa.038050, Cucsa.012680, Cucsa.302490, Cucsa.289170, Cucsa.058010, Cucsa.251590, Cucsa.356000, Cucsa.037090, Cucsa.339790, Cucsa.153490, Cucsa.252170, Cucsa.252460, Cucsa.198560, Cucsa.236150, Cucsa.156250, Cucsa.363940, Cucsa.232340, Cucsa.033050, Cucsa.360020, Cucsa.239450,
Cucsa.232350, Cucsa.350830, Cucsa.121520, Cucsa.084840, Cucsa.084330, Cucsa.196750, Cucsa.199870, Cucsa.091770, Cucsa.124220, Cucsa.045760, Cucsa.048000, Cucsa.234380, Cucsa.151240, Cucsa.197800, Cucsa.352140, Cucsa.201730, Cucsa.299640, Cucsa.012980, Cucsa.150080, Cucsa.254280, Cucsa.213120, Cucsa.337870, Cucsa.169610, Cucsa.127080, Cucsa.341950,
Cucsa.126370, Cucsa.350990, Cucsa.374220, Cucsa.148330, Cucsa.212740, Cucsa.339550.1, Cucsa.334770, Cucsa.291270, Cucsa.197950, Cucsa.111300, Cucsa.149910, Cucsa.160710, Cucsa.097210, Cucsa.051090, Cucsa.185450, Cucsa.308480, Cucsa.130740, Cucsa.157400, Cucsa.130030, Cucsa.178360, Cucsa.087670, Cucsa.123530, Cucsa.271680, Cucsa.166750, Cucsa.240150,
Cucsa.142980, Cucsa.160320, Cucsa.370340, Cucsa.379850, Cucsa.327720, Cucsa.167120, Cucsa.126060, Cucsa.240370, Cucsa.005050, Cucsa.114820, Cucsa.253850, Cucsa.068320, Cucsa.373340, Cucsa.026590, Cucsa.116210, Cucsa.197550, Cucsa.232630, Cucsa.163090, Cucsa.001330, Cucsa.194260, Cucsa.166140, Cucsa.150160, Cucsa.067620, Cucsa.271990, Cucsa.086950,
Cucsa.146960, Cucsa.048440, Cucsa.149480, Cucsa.219940, Cucsa.130350, Cucsa.076480, Cucsa.300810, Cucsa.127460, Cucsa.058250, Cucsa.160800, Cucsa.292330, Cucsa.319380, Cucsa.170010, Cucsa.180120, Cucsa.311040, Cucsa.084750, Cucsa.239700, Cucsa.340060, Cucsa.067550, Cucsa.383110, Cucsa.395700, Cucsa.308370, Cucsa.043670, Cucsa.088310, Cucsa.101440,
Cucsa.257270, Cucsa.207390, Cucsa.129590, Cucsa.250150, Cucsa.022110, Cucsa.379900, Cucsa.338770, Cucsa.157430, Cucsa.179770, Cucsa.134690, Cucsa.117410, Cucsa.069140, Cucsa.343070, Cucsa.336000, Cucsa.066180, Cucsa.134360, Cucsa.018350, Cucsa.303230, Cucsa.005280, Cucsa.066750, Cucsa.219480, Cucsa.252050, Cucsa.319690, Cucsa.359780, Cucsa.161330,
Cucsa.308910, Cucsa.142370, Cucsa.219350, Cucsa.186410, Cucsa.060860, Cucsa.321770, Cucsa.241730, Cucsa.382190, Cucsa.222620, Cucsa.096820, Cucsa.079120, Cucsa.161500, Cucsa.283510, Cucsa.365290, Cucsa.316070, Cucsa.202580, Cucsa.055870, Cucsa.308150, Cucsa.065680, Cucsa.069360, Cucsa.299700, Cucsa.146550, Cucsa.048770, Cucsa.259730, Cucsa.002530,
Cucsa.218120, Cucsa.253470, Cucsa.349090, Cucsa.299670, Cucsa.250030, Cucsa.164760, Cucsa.163050, Cucsa.167430, Cucsa.316390, Cucsa.130280, Cucsa.060590, Cucsa.092450, Cucsa.130770, Cucsa.259130, Cucsa.148720, Cucsa.296050, Cucsa.300580, Cucsa.096540, Cucsa.397170, Cucsa.032120, Cucsa.137690, Cucsa.236930, Cucsa.008080, Cucsa.273830, Cucsa.283550,
Cucsa.176870, Cucsa.241530, Cucsa.069440, Cucsa.364130, Cucsa.358920, Cucsa.258920, Cucsa.220000, Cucsa.166110, Cucsa.167820, Cucsa.146640, Cucsa.012050, Cucsa.112520, Cucsa.310730, Cucsa.368340, Cucsa.178940, Cucsa.139250, Cucsa.322530, Cucsa.339130, Cucsa.236960, Cucsa.394790, Cucsa.043550, Cucsa.302900, Cucsa.280810, Cucsa.108050, Cucsa.103860,
Cucsa.172480, Cucsa.163190, Cucsa.198190, Cucsa.235570, Cucsa.225270, Cucsa.219330, Cucsa.302440, Cucsa.185780, Cucsa.195210, Cucsa.182060, Cucsa.162400, Cucsa.166070, Cucsa.338670, Cucsa.089110, Cucsa.252420, Cucsa.105750, Cucsa.326140, Cucsa.116230, Cucsa.126300, Cucsa.090100, Cucsa.005150, Cucsa.097880, Cucsa.342850, Cucsa.043700, Cucsa.232190,
Cucsa.139510, Cucsa.341260, Cucsa.098380, Cucsa.364680, Cucsa.105470, Cucsa.198900, Cucsa.249350, Cucsa.049960, Cucsa.107280, Cucsa.245490, Cucsa.266230, Cucsa.312050, Cucsa.388630, Cucsa.385310, Cucsa.338190, Cucsa.152830, Cucsa.352850, Cucsa.274420, Cucsa.165380, Cucsa.356650, Cucsa.143340, Cucsa.161730, Cucsa.312870, Cucsa.146820, Cucsa.197510,
Cucsa.136280, Cucsa.084890, Cucsa.259890, Cucsa.112120, Cucsa.142040, Cucsa.303440, Cucsa.109680, Cucsa.132870, Cucsa.098330, Cucsa.125420, Cucsa.043770, Cucsa.044200, Cucsa.161000, Cucsa.286770, Cucsa.395320, Cucsa.368620.1, Cucsa.365580, Cucsa.057800, Cucsa.257510, Cucsa.079480, Cucsa.254580, Cucsa.079770, Cucsa.397300, Cucsa.075810, Cucsa.012740,
Cucsa.153220, Cucsa.255770, Cucsa.165700, Cucsa.359820, Cucsa.195680, Cucsa.197870, Cucsa.286420, Cucsa.165450, Cucsa.194070, Cucsa.133430, Cucsa.137560, Cucsa.313820, Cucsa.313220, Cucsa.327640, Cucsa.363770, Cucsa.213810, Cucsa.169280, Cucsa.252440, Cucsa.394220, Cucsa.340970, Cucsa.106370, Cucsa.136030, Cucsa.160380, Cucsa.237330, Cucsa.365670,
Cucsa.125290, Cucsa.394380, Cucsa.319590, Cucsa.142920, Cucsa.124550, Cucsa.355570, Cucsa.310770, Cucsa.363470, Cucsa.240430, Cucsa.285450, Cucsa.272040, Cucsa.303560, Cucsa.312780, Cucsa.180560, Cucsa.328050, Cucsa.148630, Cucsa.282880, Cucsa.368920, Cucsa.109950, Cucsa.149570, Cucsa.053560, Cucsa.164930, Cucsa.005310, Cucsa.084660, Cucsa.067040,
Cucsa.368560, Cucsa.060100, Cucsa.002590, Cucsa.118550, Cucsa.172130, Cucsa.073070, Cucsa.213650, Cucsa.327900, Cucsa.123140, Cucsa.195220, Cucsa.193000, Cucsa.099920, Cucsa.117930, Cucsa.054680, Cucsa.089340, Cucsa.102580, Cucsa.153400, Cucsa.197460, Cucsa.047060, Cucsa.258900, Cucsa.370370, Cucsa.238210, Cucsa.302320, Cucsa.219990, Cucsa.275490,
Cucsa.304100, Cucsa.201290, Cucsa.047960, Cucsa.023960, Cucsa.135570, Cucsa.385710, Cucsa.364970, Cucsa.116310, Cucsa.164250, Cucsa.087860, Cucsa.291580, Cucsa.220250, Cucsa.083320, Cucsa.074590, Cucsa.135590, Cucsa.309350, Cucsa.365230, Cucsa.248470, Cucsa.084450, Cucsa.042820, Cucsa.085240, Cucsa.004620, Cucsa.160290, Cucsa.283090, Cucsa.094640,
Cucsa.079400, Cucsa.182130, Cucsa.237080, Cucsa.150110, Cucsa.338740, Cucsa.058950, Cucsa.284860, Cucsa.300080, Cucsa.256220, Cucsa.339000, Cucsa.197990, Cucsa.308430, Cucsa.054700, Cucsa.160470, Cucsa.341440, Cucsa.167500, Cucsa.166710, Cucsa.397210, Cucsa.321690, Cucsa.253570, Cucsa.257570, Cucsa.388030, Cucsa.172320, Cucsa.226920, Cucsa.345920,
Cucsa.109520, Cucsa.046570, Cucsa.104750, Cucsa.328040, Cucsa.056060, Cucsa.115630, Cucsa.319870, Cucsa.193900, Cucsa.130320, Cucsa.219430, Cucsa.061730, Cucsa.169630, Cucsa.104730, Cucsa.356930, Cucsa.220240, Cucsa.386720, Cucsa.236900, Cucsa.129450, Cucsa.192680
